Organism: Zoysia japonica ssp. nagirizaki
Source: MapMan bin assignment (PLAZA 5.0)

Genes assigned to this bin (4):
Zjn_sc03743.1.g00010.1.am.mk, Zjn_sc00078.1.g01510.1.am.mkhc, Zjn_sc00040.1.g02080.1.am.mk, Zjn_sc00015.1.g06540.1.am.mk

MapMan bin: Protein translocation > nucleus > nucleocytoplasmic transport > RanGDP-specific nuclear import factor (NTF2)
Identifier: 23.5.1.6
Parent bin: Protein translocation > nucleus > nucleocytoplasmic transport
